Folate transport and metabolism - Spiroplasma apis
KEGG pathway sapi04981
Organism: Spiroplasma apis (Prokaryotes > Bacteria > Mycoplasmatota > Spiroplasma)
Projected from a reference pathway through KEGG orthologs, so not all of it need apply to this organism.
Class: Organismal Systems > Digestive system

## Genes
* dfrA (SAPIS_v1c07230): dihydrofolate reductase [K00287; EC 1.5.1.3]
* thyA (SAPIS_v1c07240): thymidylate synthase [K00560; EC 2.1.1.45]
